Organism: Beta vulgaris subsp. vulgaris
Source: MapMan bin assignment (MapMan store resource 534)

Genes assigned to this bin (1):
- bv3_059290_kmdw

MapMan bin: Solute transport > porins > outer membrane porin (OEP37)
Identifier: 24.4.5
Parent bin: Solute transport > porins
